Transport, Inner Membrane in Actinomyces suimastitidis DSM 15538
Subsystem of EMBL GEMs Actinomyces suimastitidis DSM 15538, a genome-scale metabolic model of Actinomyces suimastitidis DSM 15538. It holds 59 reactions and 32 genes.
The model file names no subsystems; reactions are grouped by the subsystem or pathway that their identifiers have in BiGG, VMH, KEGG or MetaCyc, so a group may be only a fragment of its pathway.

1. 2-Acyl-sn-glycero-3-phosphatidate (n-C16:0) transporter via facilitated diffusion (periplasm)
   2-hexadecanoyl-sn-glycerol 3-phosphate [periplasm] → 2-hexadecanoyl-sn-glycerol 3-phosphate [cytosol]

2. 2-Acyl-sn-glycero-3-phosphoethanolamine (n-C12:0) transporter via facilitated diffusion (periplasm)
   2-Acyl-sn-glycero-3-phosphoethanolamine (n-C12:0) [periplasm] → 2-Acyl-sn-glycero-3-phosphoethanolamine (n-C12:0) [cytosol]

3. 2-Acyl-sn-glycero-3-phosphoethanolamine (n-C14:0) transporter via facilitated diffusion (periplasm)
   2-Acyl-sn-glycero-3-phosphoethanolamine (n-C14:0) [periplasm] → 2-Acyl-sn-glycero-3-phosphoethanolamine (n-C14:0) [cytosol]

4. 2-Acyl-sn-glycero-3-phosphoethanolamine (n-C16:0) transporter via facilitated diffusion (periplasm)
   2-Acyl-sn-glycero-3-phosphoethanolamine (n-C16:0) [periplasm] → 2-Acyl-sn-glycero-3-phosphoethanolamine (n-C16:0) [cytosol]

5. 2-Acyl-sn-glycero-3-phosphoethanolamine (n-C16:1) transporter via facilitated diffusion (periplasm)
   2-Acyl-sn-glycero-3-phosphoethanolamine (n-C16:1) [periplasm] → 2-Acyl-sn-glycero-3-phosphoethanolamine (n-C16:1) [cytosol]

6. 2-Acyl-sn-glycero-3-phosphoethanolamine (n-C18:0) transporter via facilitated diffusion (periplasm)
   2-Acyl-sn-glycero-3-phosphoethanolamine (n-C18:0) [periplasm] → 2-Acyl-sn-glycero-3-phosphoethanolamine (n-C18:0) [cytosol]

7. 2-Acyl-sn-glycero-3-phosphoethanolamine (n-C18:1) transporter via facilitated diffusion (periplasm)
   2-Acyl-sn-glycero-3-phosphoethanolamine (n-C18:1) [periplasm] → 2-Acyl-sn-glycero-3-phosphoethanolamine (n-C18:1) [cytosol]

8. 2-Acyl-sn-glycero-3-phosphoglycerol (n-C16:0) transporter via facilitated diffusion (periplasm)
   2-Acyl-sn-glycero-3-phosphoglycerol (n-C16:0) [periplasm] → 2-Acyl-sn-glycero-3-phosphoglycerol (n-C16:0) [cytosol]

9. 3OXOADPt LPAREN pp RPAREN
   H+ [periplasm] + 3-Oxoadipate [periplasm] ⇌ H+ [cytosol] + 3-Oxoadipate [cytosol]

10. 4 hydroxyphenylacetate transport in via proton symport periplasm
   H+ [periplasm] + 4-Hydroxyphenylacetate [periplasm] → H+ [cytosol] + 4-Hydroxyphenylacetate [cytosol]
   Genes: WP_026459666.1

11. N-Acetyl-D-glucosamine transport via PEP:Pyr PTS  (periplasm)
   Phosphoenolpyruvate [cytosol] + N-Acetyl-D-glucosamine [periplasm] → N-Acetyl-D-glucosamine 6-phosphate [cytosol] + Pyruvate [cytosol]
   Genes: (WP_026459931.1 and WP_026460463.1) or (WP_026459932.1 and WP_026460463.1 and WP_026460984.1)

12. Adenine transport via proton symport (reversible) (periplasm)
   Adenine [periplasm] + H+ [periplasm] ⇌ Adenine [cytosol] + H+ [cytosol]
   Genes: WP_026459943.1

13. D-alanyl-D-alanine (DalaDala) transport via ABC system (periplasm)
   ATP [cytosol] + H2O [cytosol] + D-Alanyl-D-alanine [periplasm] → ADP [cytosol] + D-Alanyl-D-alanine [cytosol] + H+ [cytosol] + Phosphate [cytosol]
   Genes: (WP_026460684.1 and WP_026460873.1 and WP_026460875.1 and WP_051259424.1 and WP_084403198.1) or (WP_026460836.1 and WP_026460873.1 and WP_026460875.1 and WP_051259424.1 and WP_084403198.1)

14. L-asparate transport via proton symport (3 H) (periplasm)
   L-Aspartate [periplasm] + 3 H+ [periplasm] → L-Aspartate [cytosol] + 3 H+ [cytosol]
   Genes: WP_034284913.1

15. Calcium transport via ABC system (periplasm), EC 3.6.3.8
   ATP [cytosol] + H2O [cytosol] + Calcium [periplasm] → ADP [cytosol] + Calcium [cytosol] + H+ [cytosol] + Phosphate [cytosol]
   Genes: WP_034285779.1

16. L-Cysteinylglycine (Cys-Gly) transport via ABC system (periplasm)
   ATP [cytosol] + H2O [cytosol] + Cys-Gly [periplasm] → ADP [cytosol] + Cys-Gly [cytosol] + H+ [cytosol] + Phosphate [cytosol]
   Genes: (WP_026460684.1 and WP_026460873.1 and WP_026460875.1 and WP_051259424.1 and WP_084403198.1) or (WP_026460836.1 and WP_026460873.1 and WP_026460875.1 and WP_051259424.1 and WP_084403198.1)

17. Choline transport via proton symport (periplasm)
   Choline [periplasm] + H+ [periplasm] → Choline [cytosol] + H+ [cytosol]
   Genes: WP_084402879.1

18. D-carnitine outward transport (H+ antiport)
   D-Carnitine [periplasm] + H+ [periplasm] ⇌ D-Carnitine [cytosol] + H+ [cytosol]
   Genes: WP_026460559.1

19. L-carnitine outward transport (H+ antiport)
   L-Carnitine [periplasm] + H+ [periplasm] ⇌ L-Carnitine [cytosol] + H+ [cytosol]
   Genes: WP_026460559.1

20. Crotonobetaine transport via ABC system (periplasm)
   ATP [cytosol] + H2O [cytosol] + Crotonobetaine [periplasm] → ADP [cytosol] + Crotonobetaine [cytosol] + H+ [cytosol] + Phosphate [cytosol]

21. Cronobetaine outward transport (H+ antiport)
   Crotonobetaine [periplasm] + H+ [periplasm] ⇌ Crotonobetaine [cytosol] + H+ [cytosol]
   Genes: WP_026460559.1

22. D-lactate transport via proton symport (periplasm)
   H+ [periplasm] + D-Lactate [periplasm] ⇌ H+ [cytosol] + D-Lactate [cytosol]
   Genes: WP_026460278.1

23. Enterochelin transport2 via ABC system periplasm
   ATP [cytosol] + Enterochelin [cytosol] + H2O [cytosol] → ADP [cytosol] + H+ [cytosol] + Phosphate [cytosol] + Enterochelin [periplasm]
   Genes: WP_026459643.1 or WP_026460300.1

24. Fumarate transport via proton symport (3 H) (periplasm)
   Fumarate [periplasm] + 3 H+ [periplasm] → Fumarate [cytosol] + 3 H+ [cytosol]
   Genes: WP_034284913.1

25. Succinate:fumarate antiporter (periplasm)
   Succinate [cytosol] + Fumarate [periplasm] ⇌ Fumarate [cytosol] + Succinate [periplasm]
   Genes: WP_034284913.1

26. Succintate transport via proton symport (3 H) (periplasm)
   3 H+ [periplasm] + Succinate [periplasm] → 3 H+ [cytosol] + Succinate [cytosol]
   Genes: WP_034284913.1

27. Succinate transport out via proton antiport (periplasm)
   Succinate [cytosol] + H+ [periplasm] → H+ [cytosol] + Succinate [periplasm]

28. D-gluconate transport via proton symport, reversible (periplasm)
   D-Gluconate [periplasm] + H+ [periplasm] ⇌ D-Gluconate [cytosol] + H+ [cytosol]
   Genes: WP_026460678.1

29. D-glucose transport via PEP:Pyr PTS (periplasm)
   Phosphoenolpyruvate [cytosol] + D-Glucose [periplasm] → D-Glucose 6-phosphate [cytosol] + Pyruvate [cytosol]
   Genes: (WP_026459932.1 and WP_026460463.1) or (WP_026459932.1 and WP_026460463.1 and WP_026460984.1)

30. Glycine betaine transport via proton symport (periplasm)
   Glycine betaine [periplasm] + H+ [periplasm] → Glycine betaine [cytosol] + H+ [cytosol]
   Genes: WP_026460559.1

31. Glycolate transport via proton symport, reversible (periplasm)
   Glycolate [periplasm] + H+ [periplasm] ⇌ Glycolate [cytosol] + H+ [cytosol]
   Genes: WP_026460278.1

32. Glycerol transport via channel (periplasm)
   Glycerol [cytosol] ⇌ Glycerol [periplasm]
   Genes: none (spontaneous)

33. Glutathione export via ABC system (cytoplasm to periplasm)
   ATP [cytosol] + Reduced glutathione [cytosol] + H2O [cytosol] → ADP [cytosol] + H+ [cytosol] + Phosphate [cytosol] + Reduced glutathione [periplasm]
   Genes: WP_026460300.1

34. H2O transport via diffusion (periplasm)
   H2O [periplasm] ⇌ H2O [cytosol]
   Genes: none (spontaneous)

35. L-lactate reversible transport via proton symport (periplasm)
   H+ [periplasm] + L-Lactate [periplasm] ⇌ H+ [cytosol] + L-Lactate [cytosol]
   Genes: WP_026460278.1

36. Malate transport via proton symport (3 H) (periplasm)
   3 H+ [periplasm] + L-Malate [periplasm] → 3 H+ [cytosol] + L-Malate [cytosol]
   Genes: WP_034284913.1

37. Manganese (Mn+2) transport in via proton symport (periplasm)
   H+ [periplasm] + Mn2+ [periplasm] → H+ [cytosol] + Mn2+ [cytosol]
   Genes: WP_051259401.1 or (WP_026460283.1 and WP_026460285.1 and WP_051259311.1)

38. Phosphatidate transport via ABC system (n-C16:0, periplasm)
   ATP [cytosol] + H2O [cytosol] + 1,2-dihexadecanoyl-sn-glycerol 3-phosphate [cytosol] → ADP [cytosol] + H+ [cytosol] + Phosphate [cytosol] + 1,2-dihexadecanoyl-sn-glycerol 3-phosphate [periplasm]
   Genes: WP_026459643.1 or WP_034285644.1 or WP_084402881.1

39. Phosphatidylethanolamine transport via ABC system (n-C12:0, periplasm)
   ATP [cytosol] + H2O [cytosol] + Phosphatidylethanolamine (didodecanoyl, n-C12:0) [cytosol] → ADP [cytosol] + H+ [cytosol] + Phosphate [cytosol] + Phosphatidylethanolamine (didodecanoyl, n-C12:0) [periplasm]
   Genes: WP_026459643.1 or WP_034285644.1 or WP_084402881.1

40. Phosphatidylethanolamine transport via ABC system (n-C14:0, periplasm)
   ATP [cytosol] + H2O [cytosol] + Phosphatidylethanolamine (ditetradecanoyl, n-C14:0) [cytosol] → ADP [cytosol] + H+ [cytosol] + Phosphate [cytosol] + Phosphatidylethanolamine (ditetradecanoyl, n-C14:0) [periplasm]
   Genes: WP_026459643.1 or WP_034285644.1 or WP_084402881.1

41. Phosphatidylethanolamine transport via ABC system (n-C16:0, periplasm)
   ATP [cytosol] + H2O [cytosol] + Phosphatidylethanolamine (dihexadecanoyl, n-C16:0) [cytosol] → ADP [cytosol] + H+ [cytosol] + Phosphate [cytosol] + Phosphatidylethanolamine (dihexadecanoyl, n-C16:0) [periplasm]
   Genes: WP_026459643.1 or WP_034285644.1 or WP_084402881.1

42. Phosphatidylethanolamine transport via ABC system (n-C16:1, periplasm)
   ATP [cytosol] + H2O [cytosol] + Phosphatidylethanolamine (dihexadec-9enoyl, n-C16:1) [cytosol] → ADP [cytosol] + H+ [cytosol] + Phosphate [cytosol] + Phosphatidylethanolamine (dihexadec-9enoyl, n-C16:1) [periplasm]
   Genes: WP_026459643.1 or WP_034285644.1 or WP_084402881.1

43. Phosphatidylethanolamine transport via ABC system (n-C18:0, periplasm)
   ATP [cytosol] + H2O [cytosol] + Phosphatidylethanolamine (dioctadecanoyl, n-C18:0) [cytosol] → ADP [cytosol] + H+ [cytosol] + Phosphate [cytosol] + Phosphatidylethanolamine (dioctadecanoyl, n-C18:0) [periplasm]
   Genes: WP_026459643.1 or WP_034285644.1 or WP_084402881.1

44. Phosphatidylethanolamine transport via ABC system (n-C18:1, periplasm)
   ATP [cytosol] + H2O [cytosol] + Phosphatidylethanolamine (dioctadec-11-enoyl, n-C18:1) [cytosol] → ADP [cytosol] + H+ [cytosol] + Phosphate [cytosol] + Phosphatidylethanolamine (dioctadec-11-enoyl, n-C18:1) [periplasm]
   Genes: WP_026459643.1 or WP_034285644.1 or WP_084402881.1

45. Phosphatidylglycerol transport via ABC system (n-C16:0, periplasm)
   ATP [cytosol] + H2O [cytosol] + Phosphatidylglycerol (dihexadecanoyl, n-C16:0) [cytosol] → ADP [cytosol] + H+ [cytosol] + Phosphate [cytosol] + Phosphatidylglycerol (dihexadecanoyl, n-C16:0) [periplasm]
   Genes: WP_026459643.1 or WP_034285644.1 or WP_084402881.1

46. Phosphatidylglycerophosphate transport via ABC system (n-C16:0, periplasm)
   ATP [cytosol] + H2O [cytosol] + Phosphatidylglycerophosphate (dihexadecanoyl, n-C16:0) [cytosol] → ADP [cytosol] + H+ [cytosol] + Phosphate [cytosol] + Phosphatidylglycerophosphate (dihexadecanoyl, n-C16:0) [periplasm]
   Genes: WP_026459643.1 or WP_034285644.1 or WP_084402881.1

47. L-proline reversible transport via proton symport (periplasm)
   H+ [periplasm] + L-Proline [periplasm] ⇌ H+ [cytosol] + L-Proline [cytosol]
   Genes: WP_026460559.1

48. D-ribose transport via ABC system (periplasm), EC 3.6.3.17
   ATP [cytosol] + H2O [cytosol] + D-Ribose [periplasm] → ADP [cytosol] + H+ [cytosol] + Phosphate [cytosol] + D-Ribose [cytosol]
   Genes: WP_026459814.1

49. Salmochelin S4 transport via ABC system periplasm
   ATP [cytosol] + H2O [cytosol] + Salmochelin-S4 [cytosol] → ADP [cytosol] + H+ [cytosol] + Phosphate [cytosol] + Salmochelin-S4 [periplasm]
   Genes: WP_026459643.1 or WP_026460300.1

50. D-tartrate transport via proton symport (3 H) (periplasm)
   3 H+ [periplasm] + D-tartrate [periplasm] → 3 H+ [cytosol] + D-tartrate [cytosol]
   Genes: WP_034284913.1

51. Uracil transport in via proton symport (periplasm)
   H+ [periplasm] + Uracil [periplasm] → H+ [cytosol] + Uracil [cytosol]
   Genes: WP_026460215.1

52. 4-aminobutyrate transport in via proton symport (periplasm)
   4-Aminobutanoate [periplasm] + H+ [periplasm] → 4-Aminobutanoate [cytosol] + H+ [cytosol]
   Genes: WP_084403185.1

53. 4-aminobutyrate/glutamate antiport (periplasm)
   4-Aminobutanoate [cytosol] + L-Glutamate [periplasm] ⇌ L-Glutamate [cytosol] + 4-Aminobutanoate [periplasm]

54. Arsenate reversible transport via symport (periplasm)
   H+ [periplasm] + Arsenate [periplasm] ⇌ Arsenate [cytosol] + H+ [cytosol]
   Genes: WP_026459783.1

55. Arsenate transporter via sodium antiport (periplasm)
   Arsenate [cytosol] + Sodium [periplasm] → Sodium [cytosol] + Arsenate [periplasm]

56. D-arabinose transport via proton symport (periplasm)
   H+ [periplasm] + D Arabinose [periplasm] → H+ [cytosol] + D Arabinose [cytosol]

57. D-arabinose transport via proton antiport (periplasm)
   H+ [periplasm] + D Arabinose [cytosol] → H+ [cytosol] + D Arabinose [periplasm]
   Genes: WP_026460673.1

58. L-threonine efflux transport via proton antiport (periplasm)
   L-Threonine [cytosol] + H+ [periplasm] → H+ [cytosol] + L-Threonine [periplasm]
   Genes: WP_034284555.1

59. L-threonine reversible transport via proton symport (periplasm)
   H+ [periplasm] + L-Threonine [periplasm] ⇌ H+ [cytosol] + L-Threonine [cytosol]

Genes: WP_026459666.1, WP_084403185.1, WP_026459931.1, WP_026460463.1, WP_026459932.1, WP_026460984.1, WP_026459943.1, WP_026460684.1, WP_026460873.1, WP_026460875.1, WP_051259424.1, WP_084403198.1, WP_026460836.1, WP_026459783.1, WP_034284913.1, WP_034285779.1, WP_084402879.1, WP_026460559.1, WP_026460673.1, WP_026460278.1, WP_026459643.1, WP_026460300.1, WP_026460678.1, WP_051259401.1, WP_026460283.1, WP_026460285.1, WP_051259311.1, WP_034285644.1, WP_084402881.1, WP_026459814.1, WP_034284555.1, WP_026460215.1